Lelliottia_amnigena_S13_bc13_testmultiplegenomes (TheMEMOLab/SalmonMicrobialGenomeAtlas_SMGA), a genome-scale metabolic model of Lelliottia amnigena: subsystems with one or two reactions

Aminobenzoate degradation
1. 4-Nitrophenyl phosphate phosphohydrolase
   4-nitrophenyl phosphate(2-) + H2O => H+ + phosphate + 4-Hydroxynitrobenzene, p-Nitrophenol  (cytosol)
   Genes: Lelliottia_amnigena_S13_bc13__testmultiplegenomes.RAST.CDS.2926
2. Acylamide aminohydrolase
   Benzamide + H2O => benzoate + Ammonium  (cytosol)
   Genes: Lelliottia_amnigena_S13_bc13__testmultiplegenomes.RAST.CDS.2981 or Lelliottia_amnigena_S13_bc13__testmultiplegenomes.RAST.CDS.2606

Beta-alanine metabolism
1. Aminobutyraldehyde Dehydrogenase, EC 1.2.1.-, 1.2.1.19, 1.2.1.3
   4-Aminobutanal + H2O + NAD+ => 4-Aminobutanoate + 2 H+ + NADH  (cytosol)
   Genes: Lelliottia_amnigena_S13_bc13__testmultiplegenomes.RAST.CDS.1191 or Lelliottia_amnigena_S13_bc13__testmultiplegenomes.RAST.CDS.1193 or Lelliottia_amnigena_S13_bc13__testmultiplegenomes.RAST.CDS.1195 or Lelliottia_amnigena_S13_bc13__testmultiplegenomes.RAST.CDS.1194 or Lelliottia_amnigena_S13_bc13__testmultiplegenomes.RAST.CDS.1192
2. Aspartate 1-Decarboxylase, EC 4.1.1.11, 4.1.1.15
   L-aspartate + H+ => beta-alanine + CO2  (cytosol)
   Genes: Lelliottia_amnigena_S13_bc13__testmultiplegenomes.RAST.CDS.3073

Biosynthesis of siderophore group nonribosomal peptides
1. isochorismatase, EC 3.3.2.1
   H2O + Isochorismate => 2,3-Dihydro-2,3-dihydroxybenzoate + Pyruvate  (cytosol)
   Genes: Lelliottia_amnigena_S13_bc13__testmultiplegenomes.RAST.CDS.2650 or Lelliottia_amnigena_S13_bc13__testmultiplegenomes.RAST.CDS.2650 or Lelliottia_amnigena_S13_bc13__testmultiplegenomes.RAST.CDS.1911
2. 2,3-dihydro-2,3-dihydroxybenzoate dehydrogenase, EC 1.3.1.28
   2,3-Dihydro-2,3-dihydroxybenzoate + NAD+ <=> 2,3-Dihydroxybenzoate + H+ + NADH  (cytosol)
   Genes: Lelliottia_amnigena_S13_bc13__testmultiplegenomes.RAST.CDS.2649

Miscellaneous
1. Carboxylic Acid Dissociation
   CO2 + H2O <=> H+ + Bicarbonate  (cytosol)
   Genes: (Lelliottia_amnigena_S13_bc13__testmultiplegenomes.RAST.CDS.1833 or Lelliottia_amnigena_S13_bc13__testmultiplegenomes.RAST.CDS.3077) or Lelliottia_amnigena_S13_bc13__testmultiplegenomes.RAST.CDS.4418

Squalene and cholesterol synthesis
1. Isopentenyl-Diphosphate D-Isomerase, EC 5.3.3.2
   Isopentenyl diphosphate <=> Dimethylallyl diphosphate  (cytosol)
   Genes: Lelliottia_amnigena_S13_bc13__testmultiplegenomes.RAST.CDS.4872

Histone phosphorylation
1. Protein-N(pai)-phosphohistidine:sugar N(pai)-phosphotransferase
   H+ + Protein N-pros-phosphohistidine + L-Sorbose <=> Protein histidine + L-Sorbose 1-phosphate  (cytosol)
   Genes: Lelliottia_amnigena_S13_bc13__testmultiplegenomes.RAST.CDS.846
2. Protein-N(pai)-phosphohistidine:sugar N(pai)-phosphotransferase
   galactitol + Protein N-pros-phosphohistidine => Galactitol 1-phosphate + Protein histidine  (cytosol)
   Genes: Lelliottia_amnigena_S13_bc13__testmultiplegenomes.RAST.CDS.242 or (Lelliottia_amnigena_S13_bc13__testmultiplegenomes.RAST.CDS.3615 or Lelliottia_amnigena_S13_bc13__testmultiplegenomes.RAST.CDS.241)

Oxidative phosphorylation
1. Inorganic Diphosphatase, EC 3.6.1.1
   H2O + Diphosphate => H+ + 2 phosphate  (cytosol)
   Genes: Lelliottia_amnigena_S13_bc13__testmultiplegenomes.RAST.CDS.1302 or Lelliottia_amnigena_S13_bc13__testmultiplegenomes.RAST.CDS.3386
2. Inorganic Triphosphatase, EC 3.6.1.25
   H2O + triphosphate(5-) => H+ + phosphate + Diphosphate  (cytosol)
   Genes: Lelliottia_amnigena_S13_bc13__testmultiplegenomes.RAST.CDS.4676

Lipoate metabolism
1. RE1944, EC 2.7.7.63, 6.3.1.20
   ATP + Lipoate <=> lipoyl-AMP(1-) + Diphosphate  (cytosol)
   Genes: Lelliottia_amnigena_S13_bc13__testmultiplegenomes.RAST.CDS.3226

Selenoamino acid metabolism
1. Selenomethionine Adenosyltransferase, EC 2.5.1.6
   ATP + H2O + selenomethionine => phosphate + Diphosphate + Se-Adenosylselenomethionine  (cytosol)
   Genes: Lelliottia_amnigena_S13_bc13__testmultiplegenomes.RAST.CDS.4833
2. Selenophosphate Synthase, EC 2.7.9.3
   ATP + H2O + Selenide => AMP + phosphate + Selenophosphate  (cytosol)
   Genes: Lelliottia_amnigena_S13_bc13__testmultiplegenomes.RAST.CDS.1973